Organism: Pteropus alecto. Proteins placed by automatic annotation (unreviewed entries).

Member: phosphoenolpyruvate carboxykinase (GTP) (EC 4.1.1.32). Genes: PAL_GLEAN10024551 (L5JZ24), PAL_GLEAN10002523 (L5KKC0)
  oxaloacetate + GTP = phosphoenolpyruvate + GDP + CO2 [RHEA:10388]
  L-seryl-[protein] + GTP = O-phospho-L-seryl-[protein] + GDP + H(+) [RHEA:64020]
Member: fructose-bisphosphatase (EC 3.1.3.11). Genes: PAL_GLEAN10003709 (L5K4N6), PAL_GLEAN10003706 (L5K7B1)
  beta-D-fructose 1,6-bisphosphate + H2O = beta-D-fructose 6-phosphate + phosphate [RHEA:11064]
Member: glucose-6-phosphatase (EC 3.1.3.9). Genes: PAL_GLEAN10025936 (L5JYY8)
  D-glucose 6-phosphate + H2O = D-glucose + phosphate [RHEA:16689]
Member: triose-phosphate isomerase (EC 5.3.1.1); methylglyoxal synthase (EC 4.2.3.3). Genes: PAL_GLEAN10015569 (L5KFU8)
  D-glyceraldehyde 3-phosphate = dihydroxyacetone phosphate [RHEA:18585]
  dihydroxyacetone phosphate = methylglyoxal + phosphate [RHEA:17937]
Member: pyruvate carboxylase (EC 6.4.1.1). Genes: PAL_GLEAN10011311 (L5KQ23)
  hydrogencarbonate + pyruvate + ATP = oxaloacetate + ADP + phosphate + H(+) [RHEA:20844]
Other members. Genes: PAL_GLEAN10004230 (L5KTM7)

Pathway: gluconeogenesis (carbohydrate biosynthesis) in Pteropus alecto.
